Vitamin B6 metabolism - Nocardioides dokdonensis
KEGG pathway ndk00750
Organism: Nocardioides dokdonensis (Prokaryotes > Bacteria > Actinomycetota > Nocardioides)
Projected from a reference pathway through KEGG orthologs, so not all of it need apply to this organism.
Class: Metabolism > Metabolism of cofactors and vitamins

[Reactions]
2-Oxo-3-hydroxy-4-phosphobutanoate <=> O-Phospho-4-hydroxy-L-threonine. O-Phospho-4-hydroxy-L-threonine + 2-Oxoglutarate <=> 2-Oxo-3-hydroxy-4-phosphobutanoate + L-Glutamate (R05085, EC 2.6.1.52). Catalysed by phosphoserine aminotransferase: serC (I601_0701).
Pyridoxine phosphate => Pyridoxal phosphate. Pyridoxine phosphate + Oxygen <=> Hydrogen peroxide + Pyridoxal phosphate (R00278, EC 1.4.3.5). Catalysed by pyridoxamine 5'-phosphate oxidase: pdxH (I601_0695).
D-Ribose 5-phosphate + D-Glyceraldehyde 3-phosphate + L-Glutamine => Pyridoxal phosphate. D-Ribose 5-phosphate + D-Glyceraldehyde 3-phosphate + L-Glutamine <=> Pyridoxal phosphate + L-Glutamate + 3 H2O + Orthophosphate (R10089, EC 4.3.3.6). Catalysed by pyridoxal 5'-phosphate synthase pdxS subunit: pdxS (I601_2964); pyridoxal 5'-phosphate synthase pdxT subunit: pdxT (I601_2966).
O-Phospho-4-hydroxy-L-threonine => 4-Hydroxy-L-threonine. O-Phospho-4-hydroxy-L-threonine + H2O <=> 4-Hydroxy-L-threonine + Orthophosphate (R05086, EC 4.2.3.1). Catalysed by threonine synthase: thrC_1 (I601_0528), thrC_2 (I601_3942).
Pyridoxal => Pyridoxal phosphate. ATP + Pyridoxal <=> ADP + Pyridoxal phosphate (R00174, EC 2.7.1.35). Catalysed by pyridoxine kinase: pdxY (I601_0547).
Pyridoxine <=> Pyridoxal. Pyridoxine + Oxygen <=> Pyridoxal + Hydrogen peroxide (R01711, EC 1.4.3.5). Catalysed by pyridoxamine 5'-phosphate oxidase: pdxH.
Pyridoxine => Pyridoxine phosphate. ATP + Pyridoxine <=> ADP + Pyridoxine phosphate (R01909, EC 2.7.1.35). Catalysed by pyridoxine kinase: pdxY.
Pyridoxamine phosphate => Pyridoxal phosphate. Pyridoxamine phosphate + H2O + Oxygen <=> Pyridoxal phosphate + Ammonia + Hydrogen peroxide (R00277, EC 1.4.3.5). Catalysed by pyridoxamine 5'-phosphate oxidase: pdxH.
Pyridoxamine <=> Pyridoxal. Pyridoxamine + H2O + Oxygen <=> Pyridoxal + Ammonia + Hydrogen peroxide (R01710, EC 1.4.3.5). Catalysed by pyridoxamine 5'-phosphate oxidase: pdxH.
Pyridoxamine => Pyridoxamine phosphate. ATP + Pyridoxamine <=> ADP + Pyridoxamine phosphate (R02493, EC 2.7.1.35). Catalysed by pyridoxine kinase: pdxY.

[Modules complete in this genome]
Pyridoxal phosphate biosynthesis, R5P + glyceraldehyde-3P + glutamine => pyridoxal-P (M00916)
